# Aminopropylcadaverine Biosynthesis (PW490693)

Organism: Bacteroides eggerthii 1_2_48FAA
Category: Metabolic
Propagated by homology from PW002039

## Proteins
Methyltransferase; DNA polymerase IV

## Genes in the diagram
HMPREF1016_03261

## Compounds and other labels in the diagram
5'-Methylthioadenosine; Aminopropylcadaverine; Cadaverine; Carbon dioxide; Decarboxy-SAM; Hydrogen Ion; L-Lysine

## Description
Aminopropylcadaverine, a polyamine, is the final product of aminopropylcadaverine biosynthesis pathway. Polyamines are involved in protein synthesis, DNA and RNA related processes, as well as the facilitation of cell stress resistance and membrane integrity; therefore polyamines are essential for cell growth. In this pathway, L-lysine is produced by lysine biosynthesis, then lysine decarboxylase will convert L-lysine into cadaverine. In the final step, spermidine synthase will catalyze cadaverine and decarboxy-SAM to aminopropylcadaverine as well as 5'-Methylthioadenosine.